Organism: Solanum lycopersicum
Source: MapMan bin assignment (PLAZA 5.0)

Genes assigned to this bin (1):
- LOC101263043 (uncharacterized LOC101263043)

MapMan bin: Protein homeostasis > ubiquitin-proteasome system > membrane-associated protein degradation > ER-associated protein degradation (ERAD) > HRD1 E3 ubiquitin ligase complex > associated plant-specific component PAWH
Identifier: 19.2.4.2.1.6
Parent bin: Protein homeostasis > ubiquitin-proteasome system > membrane-associated protein degradation > ER-associated protein degradation (ERAD) > HRD1 E3 ubiquitin ligase complex
